# Lipid metabolism > fatty acid biosynthesis > plastidial fatty acid synthase (ptFAS) system > enoyl-ACP reductase (ER)

Organism: Gossypium hirsutum
Source: MapMan bin assignment (PLAZA 5.0)

Genes assigned to this bin (6):
Gohir.A13G214700, Gohir.A04G058000, Gohir.D04G083232, Gohir.A08G012700, Gohir.D13G218400, Gohir.D08G023100

Identifier: 5.1.4.5
Parent bin: Lipid metabolism > fatty acid biosynthesis > plastidial fatty acid synthase (ptFAS) system
